Pentose and glucuronate interconversion in Marvinbryantia formatexigens DSM 14469

Class: Carbohydrate metabolism. Proteins placed by automatic annotation (unreviewed entries).

Member: mannonate dehydratase (EC 4.2.1.8). Genes: uxuA (BRYFOR_05159, C6L969)
  D-mannonate = 2-dehydro-3-deoxy-D-gluconate + H2O [RHEA:20097]
Member: glucuronate isomerase (EC 5.3.1.12). Genes: uxaC (BRYFOR_05168, C6L978)
  aldehydo-D-galacturonate = keto-D-tagaturonate [RHEA:27702]
  D-glucuronate = D-fructuronate [RHEA:13049]
